# Chloroalkane and chloroalkene degradation - Bacillus cytotoxicus
KEGG pathway bcy00625
Organism: Bacillus cytotoxicus (Prokaryotes > Bacteria > Bacilli > Bacillus)
Derived from the reference map by orthology, which does not show that the pathway is active here.
Class: Metabolism > Xenobiotics biodegradation and metabolism

## Reactions
- Chloroacetaldehyde => Chloroacetic acid. Chloroacetaldehyde + NAD+ + H2O <=> Chloroacetic acid + NADH + H+ (R05286, EC 1.2.1.3). Catalysed by aldehyde dehydrogenase (NAD+): Bcer98_1006, Bcer98_2229.
- trans-3-Chloro-2-propene-1-ol => trans-3-Chloroallyl aldehyde. trans-3-Chloro-2-propene-1-ol + NAD+ <=> trans-3-Chloroallyl aldehyde + NADH + H+ (R05233, EC 1.1.1.1). Catalysed by alcohol dehydrogenase, propanol-preferring: Bcer98_0768.
- trans-3-Chloroallyl aldehyde => trans-3-Chloroacrylic acid. trans-3-Chloroallyl aldehyde + H2O <=> trans-3-Chloroacrylic acid + 2 H+ (R05237, EC 1.2.1.3). Catalysed by aldehyde dehydrogenase (NAD+): Bcer98_1006, Bcer98_2229.
- cis-3-Chloro-2-propene-1-ol => cis-3-Chloroallyl aldehyde. cis-3-Chloro-2-propene-1-ol + NAD+ <=> cis-3-Chloroallyl aldehyde + NADH + H+ (R05234, EC 1.1.1.1). Catalysed by alcohol dehydrogenase, propanol-preferring: Bcer98_0768.
- cis-3-Chloroallyl aldehyde => cis-3-Chloroacrylic acid. cis-3-Chloroallyl aldehyde + H2O <=> cis-3-Chloroacrylic acid + 2 H+ (R05238, EC 1.2.1.3). Catalysed by aldehyde dehydrogenase (NAD+): Bcer98_1006, Bcer98_2229.

## Other genes on the map
- Bcer98_0154: HAD-superfamily hydrolase, subfamily IA, variant 1
